EMBL GEMs Vitreoscilla stercoraria DSM 513: NAD Metabolism
Organism: Vitreoscilla stercoraria DSM 513
5 reactions and 2 genes.
The model file names no subsystems; reactions are grouped by the subsystem or pathway that their identifiers have in BiGG, VMH, KEGG or MetaCyc, so a group may be only a fragment of its pathway.

- ATP + Deamino-NAD+ + L-Glutamine + H2O => AMP + L-Glutamate + H+ + NAD+ + Diphosphate in the cytosol. Nicotinate-mononucleotide adenylyltransferase (EC 6.3.5.1), encoded by WP_019957715.1.
- H2O + NMN => Phosphate + N Ribosylnicotinamide C11H15N2O5 in the cytosol. Nicotinamide ribonucleotide phosphohydrolase (EC 3.1.3.5), encoded by WP_019957046.1.
- Phosphate + N Ribosylnicotinamide C11H15N2O5 <=> H+ + Nicotinamide + Alpha-D-Ribose 1-phosphate in the cytosol. Purine nucleoside phosphorylase (EC 2.4.2.1), no gene assigned.
- H+ + Nicotinate + Alpha-D-Ribose 1-phosphate => Phosphate + Nicotinate D-ribonucleoside in the cytosol. Nucleotide phosphatase (EC 2.4.2.1), no gene assigned.
- ATP + Nicotinate D-ribonucleoside => ADP + H+ + Nicotinate D-ribonucleotide in the cytosol. Nicotinate D-ribonucleotide synthase (ATP) (EC 2.7.1.173), encoded by WP_019957046.1.